Glutathione metabolism in Malurus cyaneus samueli

Class: Sulfur metabolism. Proteins placed by automatic annotation (unreviewed entries).

Member: gamma-glutamyltransferase (EC 2.3.2.2); glutathione gamma-glutamate hydrolase (EC 3.4.19.13). Genes: ENSMCSG00000002778.1 (A0A8C5TA58)
  an N-terminal (5-L-glutamyl)-[peptide] + an alpha-amino acid = 5-L-glutamyl amino acid + an N-terminal L-alpha-aminoacyl-[peptide] [RHEA:23904]
  an S-substituted glutathione + H2O = an S-substituted L-cysteinylglycine + L-glutamate [RHEA:59468]
  glutathione + H2O = L-cysteinylglycine + L-glutamate [RHEA:28807]
Member: glutathione gamma-glutamate hydrolase (EC 3.4.19.13); gamma-glutamyltransferase (EC 2.3.2.2). Genes: ENSMCSG00000015016.1 (A0A8C5UGC4)
  glutathione + H2O = L-cysteinylglycine + L-glutamate [RHEA:28807]
  an N-terminal (5-L-glutamyl)-[peptide] + an alpha-amino acid = 5-L-glutamyl amino acid + an N-terminal L-alpha-aminoacyl-[peptide] [RHEA:23904]
  an S-substituted glutathione + H2O = an S-substituted L-cysteinylglycine + L-glutamate [RHEA:59468]
Member: glutathione gamma-glutamate hydrolase (EC 3.4.19.13); gamma-glutamyltransferase (EC 2.3.2.2). Genes: ENSMCSG00000002778.1 (A0A8C5TA48)
  glutathione + H2O = L-cysteinylglycine + L-glutamate [RHEA:28807]
  an S-substituted glutathione + H2O = an S-substituted L-cysteinylglycine + L-glutamate [RHEA:59468]
  an N-terminal (5-L-glutamyl)-[peptide] + an alpha-amino acid = 5-L-glutamyl amino acid + an N-terminal L-alpha-aminoacyl-[peptide] [RHEA:23904]
Member: glutathione gamma-glutamate hydrolase (EC 3.4.19.13); gamma-glutamyltransferase (EC 2.3.2.2); leukotriene-C4 hydrolase (EC 3.4.19.14). Genes: ENSMCSG00000002778.1 (A0A8C5T8F1)
  an S-substituted glutathione + H2O = an S-substituted L-cysteinylglycine + L-glutamate [RHEA:59468]
  an N-terminal (5-L-glutamyl)-[peptide] + an alpha-amino acid = 5-L-glutamyl amino acid + an N-terminal L-alpha-aminoacyl-[peptide] [RHEA:23904]
  glutathione + H2O = L-cysteinylglycine + L-glutamate [RHEA:28807]
  leukotriene C4 + H2O = leukotriene D4 + L-glutamate [RHEA:31563]
  S-[(2E,6E,10E)-geranylgeranyl]-L-glutathione + H2O = S-[(2E,6E,10E)-geranylgeranyl]-L-cysteinylglycine + L-glutamate [RHEA:65120]
Member: glutathione gamma-glutamate hydrolase (EC 3.4.19.13); gamma-glutamyltransferase (EC 2.3.2.2). Genes: ENSMCSG00000010904.1 (A0A8C5U4X7)
  an S-substituted glutathione + H2O = an S-substituted L-cysteinylglycine + L-glutamate [RHEA:59468]
  glutathione + H2O = L-cysteinylglycine + L-glutamate [RHEA:28807]
  an N-terminal (5-L-glutamyl)-[peptide] + an alpha-amino acid = 5-L-glutamyl amino acid + an N-terminal L-alpha-aminoacyl-[peptide] [RHEA:23904]
